Oxidative phosphorylation in Sphingomonas trueperi

Class: Energy metabolism. Proteins placed by automatic annotation (unreviewed entries).

Member: cytochrome-c oxidase (EC 7.1.1.9). Genes: GGR89_003463 (A0A543LV54)
  4 Fe(II)-[cytochrome c] + O2 + 8 H(+)(in) = 4 Fe(III)-[cytochrome c] + 2 H2O + 4 H(+)(out) [RHEA:11436]
